Organism: Pseudomonas nicosulfuronedens. Proteins placed by automatic annotation (unreviewed entries).

Sub-pathway: 2-amino-4-hydroxy-6-hydroxymethyl-7,8-dihydropteridine diphosphate from 7,8-dihydroneopterin triphosphate
Step 3 of 4: dihydroneopterin aldolase (EC 4.1.2.25); 7,8-dihydroneopterin epimerase (EC 5.1.99.8). Genes: folB (FAS41_22260, A0A5R9QS05)
  7,8-dihydroneopterin = 6-hydroxymethyl-7,8-dihydropterin + glycolaldehyde [RHEA:10540]
  7,8-dihydroneopterin = 7,8-dihydromonapterin [RHEA:45328]

Sub-pathway: 7,8-dihydrofolate from 2-amino-4-hydroxy-6-hydroxymethyl-7,8-dihydropteridine diphosphate and 4-aminobenzoate
Step 1 of 2: dihydropteroate synthase (EC 2.5.1.15). Genes: folP (FAS41_17685, A0A5R9QXG7)
  (7,8-dihydropterin-6-yl)methyl diphosphate + 4-aminobenzoate = 7,8-dihydropteroate + diphosphate [RHEA:19949]
Step 2 of 2: tetrahydrofolate synthase (EC 6.3.2.17); dihydrofolate synthase (EC 6.3.2.12). Genes: folC (FAS41_23870, A0A5R9QQ27)
  (6S)-5,6,7,8-tetrahydrofolyl-(gamma-L-Glu)(n) + L-glutamate + ATP = (6S)-5,6,7,8-tetrahydrofolyl-(gamma-L-Glu)(n+1) + ADP + phosphate + H(+) [RHEA:10580]
  7,8-dihydropteroate + L-glutamate + ATP = 7,8-dihydrofolate + ADP + phosphate + H(+) [RHEA:23584]
  10-formyltetrahydrofolyl-(gamma-L-Glu)(n) + L-glutamate + ATP = 10-formyltetrahydrofolyl-(gamma-L-Glu)(n+1) + ADP + phosphate + H(+) [RHEA:51904]
  (6R)-5,10-methylenetetrahydrofolyl-(gamma-L-Glu)(n) + L-glutamate + ATP = (6R)-5,10-methylenetetrahydrofolyl-(gamma-L-Glu)(n+1) + ADP + phosphate + H(+) [RHEA:51912]

Sub-pathway: 5,6,7,8-tetrahydrofolate from 7,8-dihydrofolate
Step 1 of 1: dihydrofolate reductase (EC 1.5.1.3). Genes: FAS41_17080 (A0A5R9QZX6)
  (6S)-5,6,7,8-tetrahydrofolate + NADP(+) = 7,8-dihydrofolate + NADPH + H(+) [RHEA:15009]

Not placed at a step:
Other members. Genes: folK (FAS41_17545, A0A5R9QZB1), folK (FAS41_22265, A0A5R9REN2)

Pathway: tetrahydrofolate biosynthesis (cofactor biosynthesis) in Pseudomonas nicosulfuronedens.
